Target: Gopc
Organism: Mus musculus (translated from human by orthology)
Identifier: Q8BH60
Protein name: Golgi-associated PDZ and coiled-coil motif-containing protein

Regulation collected from pathway and interaction resources:
1. Golga3 activates Gopc [HINT, HPRD, InnateDB, SIGNOR; PMID 15951434, 33961781]
2. Ar (Androgen receptor) regulates transcription of Gopc [HTRIdb; PMID 20610535]
3. Foxp3 (Forkhead box protein P3) regulates transcription of Gopc [HTRIdb; PMID 20554955]
4. Binding partners, no direction known: Asic3 [HPRD, Lit-BM-17; PMID 15317815]; Cspg5 [HPRD, Lit-BM-17; PMID 12885772]; Foxo6 [KEGG]; Gopc [HINT, HPRD, Lit-BM-17; PMID 11162552, 23243314, 24210758, 25136860, 31697075]; Grid2 [HPRD, Lit-BM-17; PMID 12372286]; Rhoq [HINT, HPRD, Lit-BM-17; PMID 11162552]; Ssna1 [HINT, IntAct; PMID 33961781, 25416956]; Sstr5 [HINT, HPRD, InnateDB; PMID 16012170, 16263117, 18754678]; Stx6 [HPRD, SPIKE; PMID 11384996, 16189514]; Vim [HPRD, SPIKE; PMID 16189514]; Vtn [HuRI, IntAct; PMID 25416956, 31515488]; Zbtb49 [HuRI, IntAct; PMID 25416956, 29892012, 31515488]